Organism: Collichthys lucidus. Proteins placed by automatic annotation (unreviewed entries).

Member: protein xylosyltransferase (EC 2.4.2.26). Genes: D9C73_026023 (A0A4U5VSV6)
  L-seryl-[protein] + UDP-alpha-D-xylose = 3-O-(beta-D-xylosyl)-L-seryl-[protein] + UDP + H(+) [RHEA:50192]
Other members. Genes: D9C73_002248 (A0A4U5U269), D9C73_020170 (A0A4U5VAU7)

Pathway: heparan sulfate biosynthesis (glycan metabolism) in Collichthys lucidus.
